Organism: [Emmonsia] crescens. Proteins placed by automatic annotation (unreviewed entries).

Sub-pathway: L-glutamate 5-semialdehyde from L-glutamate
Step 2 of 2: glutamate-5-semialdehyde dehydrogenase (EC 1.2.1.41). Genes: GX50_07306 (A0A2B7Z0P9)
  L-glutamate 5-semialdehyde + phosphate + NADP(+) = L-glutamyl 5-phosphate + NADPH + H(+) [RHEA:19541]

Sub-pathway: L-glutamate 5-semialdehyde from L-ornithine
Step 1 of 1: ornithine aminotransferase (EC 2.6.1.13). Genes: GX50_08183 (A0A2B7Z6N2)
  a 2-oxocarboxylate + L-ornithine = L-glutamate 5-semialdehyde + an L-alpha-amino acid [RHEA:13877]

Sub-pathway: L-proline from L-glutamate 5-semialdehyde
Step 1 of 1: pyrroline-5-carboxylate reductase (EC 1.5.1.2). Genes: GX50_06597 (A0A2B7ZAP3)
  L-proline + NADP(+) = (S)-1-pyrroline-5-carboxylate + NADPH + 2 H(+) [RHEA:14109]

Pathway: L-proline biosynthesis (amino-acid biosynthesis) in [Emmonsia] crescens.
